Path2Models BMID000000140751: Nitrotoluene degradation
Organism: Geobacillus sp. (strain Y4.1MC1)
1 reaction and 8 genes.
The model assigns no subsystems; reactions are grouped by the KEGG pathway of their KEGG reaction, so a group may be only a fragment of its pathway. Arrows are two-way because the pipeline did not curate directions.

1. R08034 (MNXR17778_i), EC 1.12.7.2, 1.12.99.6, 1.2.7.1, 1.2.7.4, 1.2.99.2, 2.1.1.245
   2,4-Diamino-6-nitrotoluene <=> 2,4-Diamino-6-hydroxylaminotoluene  (intracellular)
   Genes: GY4MC1_1807 or GY4MC1_1808 or GY4MC1_2422 or GY4MC1_2423 or GY4MC1_2017 or GY4MC1_2018 or GY4MC1_2053 or GY4MC1_2054